Solute transport > carrier-mediated transport > APC superfamily > AAAP family > amino acid transporter (LHT)
Chenopodium quinoa, MapMan bin assignment (PLAZA 5.0)

Identifier: 24.2.3.4.2
Parent bin: Solute transport > carrier-mediated transport > APC superfamily > AAAP family

Genes assigned to this bin (19):
- AUR62009981
- AUR62009983
- AUR62025861
- AUR62025862
- AUR62025868
- AUR62029834
- AUR62035269
- AUR62039853
- LOC110686421 (lysine histidine transporter-like 8)
- LOC110690128 (lysine histidine transporter-like 8)
- LOC110691324 (lysine histidine transporter 1-like)
- LOC110702822 (lysine histidine transporter 2-like)
- LOC110702859 (lysine histidine transporter 1-like)
- LOC110702862 (lysine histidine transporter 2-like)
- LOC110719826 (lysine histidine transporter-like 6)
- LOC110721305 (lysine histidine transporter-like 8)
- LOC110734449 (lysine histidine transporter 2-like)
- LOC110736261 (lysine histidine transporter 2-like)
- LOC110738675 (lysine histidine transporter-like 8)
